Organism: Triticum aestivum
Source: MapMan bin assignment (PLAZA 5.0)

Genes assigned to this bin (9):
LOC123078213, LOC123078211, LOC123069735, LOC123070478, LOC123069738, LOC123061162, LOC123114664, LOC123115739, LOC123061145

MapMan bin: Vesicle trafficking > Golgi-ER retrograde trafficking > Coat protein I (COPI) coatomer machinery > coat protein complex > cargo adaptor F-subcomplex > subunit beta
Identifier: 22.2.1.1.4.1
Parent bin: Vesicle trafficking > Golgi-ER retrograde trafficking > Coat protein I (COPI) coatomer machinery > coat protein complex > cargo adaptor F-subcomplex
